Pathway: Glutathione metabolism - Geomonas diazotrophica
KEGG pathway gnt00480
Organism: Geomonas diazotrophica (Prokaryotes > Bacteria > Thermodesulfobacteriota > Geomonas)
The steps and any description are KEGG's general ones. This genome's genes are matched to them by orthology.
Class: Metabolism > Metabolism of other amino acids

Reactions:
  Cys-Gly => Glycine + L-Cysteine. Cys-Gly + H2O <=> L-Cysteine + Glycine (R00899, EC 3.4.11.1, 3.4.11.2, 3.4.13.-). Catalysed by leucyl aminopeptidase: KP003_06540; aminopeptidase N: pepN (KP003_21195); dipeptidase D: KP003_03305.
  R-S-Cysteinylglycine => S-Substituted L-cysteine + Glycine. R-S-Cysteinylglycine + H2O <=> S-Substituted L-cysteine + Glycine (R04951, EC 3.4.11.1, 3.4.11.2, 3.4.13.-). Catalysed by leucyl aminopeptidase: KP003_06540; aminopeptidase N: pepN; dipeptidase D: KP003_03305.
  NADP+ => NADPH. Isocitrate + NADP+ <=> 2-Oxoglutarate + CO2 + NADPH + H+ (R00267, EC 1.1.1.42). Catalysed by isocitrate dehydrogenase: KP003_05755.

Other genes on the map:
  [EC:3.4.13.-]
